Prephenate biosynthesis in Vreelandella zhuhanensis

Class: Metabolic intermediate biosynthesis. Proteins placed by automatic annotation (unreviewed entries).

Sub-pathway: prephenate from chorismate
Step 1 of 1: chorismate mutase (EC 5.4.99.5); prephenate dehydratase (EC 4.2.1.51). Genes: pheA (GPM19_00405, A0A7X3GZA2)
  chorismate = prephenate [RHEA:13897]
  prephenate + H(+) = 3-phenylpyruvate + CO2 + H2O [RHEA:21648]
